# Bacillus licheniformis CBA7132

Carbohydrate-active enzymes of this genome, by CAZy family (locus or protein name [GenBank protein]).
Taxonomy ID: 1402
Lineage: cellular organisms; Bacteria; Bacillati; Bacillota; Bacilli; Caryophanales; Bacillaceae; Bacillus; Bacillus subtilis group
Glycoside Hydrolases (GH) in 58 proteins; GlycosylTransferases (GT) in 43 proteins; Polysaccharide Lyases (PL) in 7 proteins; Carbohydrate Esterases (CE) in 12 proteins; Auxiliary Activitys (AA) in 1 proteins; Carbohydrate-Binding Modules (CBM) in 26 proteins

GH1 (6): CD200_12880 [AWV41293.1]; CD200_03795 [AWV42968.1]; CD200_21040 [AWV42789.1]; CD200_02000 [AWV39269.1]; CD200_20900 [AWV42764.1]; CD200_21115 [AWV42802.1]
GH3 (1): CD200_01015 [AWV39094.1]
GH3+CBM92+CBM6 (1): CD200_17795 [AWV42183.1]
GH4 (4): CD200_04330 [AWV39694.1]; CD200_20495 [AWV42687.1]; CD200_05905 [AWV39976.1]; CD200_01740 [AWV39221.1]
GH5 (2): CD200_09505 [AWV40657.1]; CD200_09500 [AWV40656.1]
GH5+CBM3 (1): CD200_10535 [AWV43010.1]
GH9+CBM3 (1): CD200_09490 [AWV40654.1]
GH12 (1): CD200_16660 [AWV41968.1]
GH13 (4): CD200_03355 [AWV39509.1]; CD200_16645 [AWV41965.1]; CD200_04040 (TreC) [AWV39639.1]; CD200_03395 [AWV39517.1]
GH18 (1): CD200_01760 [AWV39225.1]
GH18+CBM5 (1): CD200_01755 [AWV39224.1]
GH23 (2): CD200_11140 [AWV40969.1]; CD200_06465 [AWV40081.1]
GH25+CBM50+CBM50 (1): CD200_18020 [AWV42225.1]
GH26 (1): CD200_03745 [AWV39584.1]
GH28 (1): CD200_17640 [AWV42153.1]
GH31 (2): CD200_17790 [AWV42182.1]; CD200_10685 [AWV40884.1]
GH32 (3): CD200_18595 [AWV42331.1]; CD200_20955 [AWV42775.1]; CD200_20140 [AWV42619.1]
GH42 (3): CD200_02290 [AWV39322.1]; CD200_21430 [AWV42862.1]; CD200_07120 [AWV40206.1]
GH43 (3): CD200_06690 [AWV40125.1]; CD200_21140 [AWV42807.1]; CD200_15310 [AWV41737.1]
GH43+CBM91 (2): CD200_04375 [AWV39703.1]; CD200_04370 [AWV39702.1]
GH48 (1): CD200_09495 [AWV40655.1]
GH51 (1): CD200_15270 [AWV41730.1]
GH53 (1): CD200_21425 [AWV43095.1]
GH65 (1): CD200_03390 [AWV39516.1]
GH68 (1): CD200_18590 [AWV42330.1]
GH73 (2): CD200_18055 [AWV42230.1]; CD200_19165 [AWV42437.1]
GH105 (2): CD200_15960 [AWV41859.1]; CD200_07065 [AWV40196.1]
GH126 (1): CD200_21200 [AWV42818.1]
GH171 (1): CD200_01010 [AWV39093.1]
GHnc (1): CD200_07920 [AWV40358.1]
GT1 (3): CD200_02700 [AWV39399.1]; CD200_09835 [AWV40721.1]; CD200_04250 [AWV39678.1]
GT2 (11): CD200_04095 [AWV39649.1]; CD200_20125 [AWV42616.1]; CD200_18495 [AWV42312.1]; CD200_20995 [AWV42781.1]; CD200_18510 [AWV42315.1]; CD200_19050 [AWV42417.1]; CD200_04470 [AWV39721.1]; CD200_21215 [AWV42821.1]; CD200_18485 [AWV42310.1]; CD200_20825 [AWV42749.1]; CD200_10900 [AWV40925.1]
GT4 (10): CD200_18505 [AWV42314.1]; CD200_11160 [AWV40973.1]; CD200_13410 [AWV41391.1]; CD200_16100 [AWV41887.1]; CD200_19075 [AWV42420.1]; CD200_19045 [AWV42416.1]; CD200_18515 [AWV42316.1]; CD200_12015 (BshA) [AWV41132.1]; CD200_19140 [AWV42432.1]; CD200_07980 [AWV40368.1]
GT4+GT2 (1): CD200_04090 [AWV39648.1]
GT8 (1): CD200_20375 [AWV42663.1]
GT26 (1): CD200_19155 [AWV42435.1]
GT28 (3): CD200_11735 [AWV41080.1]; CD200_16580 [AWV41953.1]; CD200_08790 (MurG) [AWV40523.1]
GT51 (4): CD200_16780 [AWV41990.1]; CD200_11940 [AWV41118.1]; CD200_19950 [AWV42584.1]; CD200_05625 [AWV39925.1]
GT119 (6): CD200_20185 [AWV42627.1]; CD200_20190 [AWV42628.1]; CD200_08785 [AWV40522.1]; CD200_03325 (FtsW) [AWV39503.1]; CD200_08610 [AWV40488.1]; CD200_03320 [AWV39502.1]
GT122 (1): CD200_18500 [AWV42313.1]
GTnc (1): CD200_04085 [AWV39647.1]
PL1 (3): CD200_07230 [AWV40225.1]; CD200_20705 [AWV42728.1]; CD200_15430 [AWV41761.1]
PL3 (1): CD200_18760 [AWV42361.1]
PL9 (1): CD200_10570 [AWV40862.1]
PL11 (1): CD200_07105 [AWV40203.1]
PL26 (1): CD200_07125 [AWV40207.1]
CE4 (4): CD200_09565 [AWV40668.1]; CD200_04195 (PdaA) [AWV42971.1]; CD200_03350 [AWV39508.1]; CD200_00955 (PdaB) [AWV39088.1]
CE7 (1): CD200_01960 [AWV39261.1]
CE8 (1): CD200_17570 [AWV42141.1]
CE9 (1): CD200_21690 (NagA) [AWV42909.1]
CE12 (4): CD200_07115 [AWV40205.1]; CD200_07100 [AWV40202.1]; CD200_20560 [AWV42699.1]; CD200_07075 [AWV40198.1]
CE14 (1): CD200_12020 (Bshb1) [AWV41133.1]
AA10 (1): CD200_02670 [AWV39393.1]
CBM34+GH13 (1): CD200_03365 [AWV39511.1]
CBM48+GH13 (1): CD200_16290 (GlgB) [AWV41922.1]
CBM50 (6): CD200_14865 [AWV41657.1]; CD200_07960 [AWV40364.1]; CD200_08190 [AWV40407.1]; CD200_12300 [AWV41186.1]; CD200_14715 [AWV41629.1]; CD200_06920 [AWV40169.1]
CBM50+CBM50 (4): CD200_05185 [AWV39839.1]; CD200_06760 [AWV40138.1]; CD200_11185 [AWV40978.1]; CD200_12335 [AWV41192.1]
CBM50+CBM50+CBM50+CBM50 (1): CD200_11390 [AWV41015.1]
CBM50+CBM50+GH18 (2): CD200_09855 [AWV40725.1]; CD200_00130 [AWV38951.1]
CBM63 (1): CD200_11430 [AWV41023.1]
CBM68+CBM48+GH13 (1): CD200_15855 (PulA) [AWV41840.1]